Glycerophospholipid metabolism in Rubrobacter xylanophilus DSM 9941
Subsystem of AGORA2 Rubrobacter xylanophilus DSM 9941, a genome-scale metabolic model of Rubrobacter xylanophilus DSM 9941, version 2.01. It holds 122 reactions and 17 genes.

reaction | equation | compartment | EC | gene rule | PMID
14-methyl-hexa-decanoyl-ACP[acyl-carrier-protein] transferase | 14-methyl-hexa-decanoyl-ACP + CoA ⇌ acyl carrier protein + fa12coa,Anteiso-C17:0 CoA Anteisoheptadecanoyl-CoA | cytosol | 2.3.1.180 | RXYL_RS15255 or RXYL_RS07025 | -
2-methylbutanoyl-CoA[acyl-carrier-protein] transferase | 2-methylbutanoyl-CoA(4-) + acyl carrier protein ⇌ 2-methylbutanoyl-ACP,2-methylbutyryl-ACP + CoA | cytosol | 2.3.1.180 | RXYL_RS07025 or RXYL_RS15255 | -
12-methyl-tetra-decanoyl-ACP[acyl-carrier-protein] transferase | 12-methyl-tetra-decanoyl-ACP + CoA ⇌ acyl carrier protein + fa4coa,Anteiso-C15:0 CoA Anteisopentadecanoyl-CoA | cytosol | 2.3.1.180 | RXYL_RS07025 or RXYL_RS15255 | -
2-methylpropionyl-CoA[acyl-carrier-protein] transferase | acyl carrier protein + isobutyryl-CoA(4-) ⇌ 2-methylpropionyl-ACP,isobutyryl-ACP + CoA | cytosol | 2.3.1.180 | RXYL_RS07025 or RXYL_RS15255 | -
14-methyl-pentadecanoyl-ACP[acyl-carrier-protein] transferase | 14-methyl-pentadecanoyl-ACP + CoA ⇌ acyl carrier protein + fa6coa,Iso-C16:0 CoA Isohexadecanoyl-CoA | cytosol | 2.3.1.180 | RXYL_RS07025 or RXYL_RS15255 | -
15-methyl-hexa-decanoyl-ACP[acyl-carrier-protein] transferase | 15-methyl-hexa-decanoyl-ACP + CoA ⇌ acyl carrier protein + fa11coa, Iso-C17:0 CoA Isoheptadecanoyl-CoA | cytosol | 2.3.1.180 | RXYL_RS15255 or RXYL_RS07025 | -
13-methyl-tetra-decanoyl-ACP[acyl-carrier-protein] transferase | 13-methyl-tetra-decanoyl-ACP + CoA ⇌ acyl carrier protein + fa3coa,Iso-C15:0 CoA Isopentadecanoyl-CoA | cytosol | 2.3.1.180 | RXYL_RS07025 or RXYL_RS15255 | -
12-methyl-tridecanoyl-ACP[acyl-carrier-protein] transferase | 12-methyl-tridecanoyl-ACP + CoA ⇌ acyl carrier protein + fa1coa,Iso-C14:0 CoA Isotetradecanoyl-CoA | cytosol | 2.3.1.180 | RXYL_RS07025 or RXYL_RS15255 | -
3-methylbutanoyl-CoA[acyl-carrier-protein] transferase | acyl carrier protein + Isovaleryl-CoA ⇌ 3-methylbutanoyl-ACP,isovaleryl-ACP + CoA | cytosol | 2.3.1.180 | RXYL_RS15255 or RXYL_RS07025 | -
hexadecanoyl-ACP[acyl-carrier-protein] transferase | CoA + Palmitoyl-ACP (n-C16:0ACP) ⇌ acyl carrier protein + Palmitoyl-CoA (n-C16:0CoA) | cytosol | 2.3.1.180 | RXYL_RS15255 or RXYL_RS07025 | -
stearyl-ACP[acyl-carrier-protein] transferase | CoA + Octadecanoyl-ACP (n-C18:0ACP) ⇌ acyl carrier protein + Stearoyl-CoA (n-C18:0CoA) | cytosol | 2.3.1.180 | RXYL_RS07025 or RXYL_RS15255 | -
tetradecanoyl-ACP[acyl-carrier-protein] transferase | CoA + Myristoyl-ACP (n-C14:0ACP) ⇌ acyl carrier protein + Tetradecanoyl-CoA (n-C14:0CoA) | cytosol | 2.3.1.180 | RXYL_RS07025 or RXYL_RS15255 | -
myristoyl-1-acylglycerol-3-phosphate O-acyltransferase | 1-tetradecanoyl-sn-glycerol 3-phosphate + Tetradecanoyl-CoA (n-C14:0CoA) → CoA + 1,2-ditetradecanoyl-sn-glycerol 3-phosphate | cytosol | 2.3.1.51 | RXYL_RS07325 | -
CDP-diacylglycerol synthetase (n-C14:0) | CTP + H+ + 1,2-ditetradecanoyl-sn-glycerol 3-phosphate → CDP-1,2-ditetradecanoylglycerol + Diphosphate | cytosol | 2.7.7.41 | RXYL_RS07145 | -
Phosphatidylglycerol synthase (n-C14:0) | CDP-1,2-ditetradecanoylglycerol + Glycerol 3-phosphate → CMP + H+ + Phosphatidylglycerophosphate (ditetradecanoyl, n-C14:0) | cytosol | 2.7.8.5 | RXYL_RS14890 or RXYL_RS07315 or RXYL_RS06190 | -
Phosphatidylserine syntase (n-C14:0) | CDP-1,2-ditetradecanoylglycerol + L-serine → CMP + H+ + phosphatidylserine (ditetradecanoyl, n-C14:0) | cytosol | 2.7.8.8 | RXYL_RS01460 | -
Phosphatidylserine decarboxylase (n-C14:0) | H+ + phosphatidylserine (ditetradecanoyl, n-C14:0) → CO2 + phosphatidylethanolamine (ditetradecanoyl, n-C14:0) | cytosol | 4.1.1.65 | RXYL_RS01455 | -
stearoyl-1-acylglycerol-3-phosphate O-acyltransferase | 1-octadecanoyl-sn-glycerol 3-phosphate + Stearoyl-CoA (n-C18:0CoA) → CoA + 1,2-dioctadecanoyl-sn-glycerol 3-phosphate | cytosol | 2.3.1.51 | RXYL_RS07325 | -
CDP-diacylglycerol synthetase (n-C18:0) | CTP + H+ + 1,2-dioctadecanoyl-sn-glycerol 3-phosphate → CDP-1,2-dioctadecanoylglycerol + Diphosphate | cytosol | 2.7.7.41 | RXYL_RS07145 | -
Phosphatidylglycerol synthase (n-C18:0) | CDP-1,2-dioctadecanoylglycerol + Glycerol 3-phosphate → CMP + H+ + Phosphatidylglycerophosphate (dioctadecanoyl, n-C18:0) | cytosol | 2.7.8.5 | RXYL_RS14890 or RXYL_RS07315 or RXYL_RS06190 | -
phosphatidylglycerol phosphate phosphatase (n-C18:0) | H2O + Phosphatidylglycerophosphate (dioctadecanoyl, n-C18:0) → Phosphatidylglycerol (dioctadecanoyl, n-C18:0) + phosphate | cytosol | 3.1.3.27 | - | -
stearoyl-cardiolipin synthase | 2 Phosphatidylglycerol (dioctadecanoyl, n-C18:0) ⇌ cardiolipin (tetraoctadecanoyl, n-C18:0) + Glycerol | cytosol | 2.7.8.- | - | -
anteisoheptadecanoyl-cardiolipin synthase | 2 Phosphatidylglycerol (14-methyl-hexadecanoyl, anteiso-C17) ⇌ cardiolipin (14-methyl-hexadecanoyl, anteiso-C17) + Glycerol | cytosol | 2.7.8.- | - | -
isoheptadecanoyl-cardiolipin synthase | 2 Phosphatidylglycerol (15-methyl-hexadecanoyl, iso-C17) ⇌ cardiolipin (15-methyl-hexadecanoyl, iso-C17) + Glycerol | cytosol | 2.7.8.- | - | -
Glycerol Kinase | ATP + Glycerol → ADP + Glycerol 3-phosphate + H+ | cytosol | 2.7.1.30 | RXYL_RS05410 | -
glycerol-3-phosphate acyltransferase (C12:0) | Dodecanoyl-ACP (n-C12:0ACP) + Glycerol 3-phosphate → 1-acyl-sn-glycerol 3-phosphate(2-) + acyl carrier protein | cytosol | 2.3.1.15 | RXYL_RS10605 and RXYL_RS07015 | -
1-tetradecanoyl-sn-glycerol 3-phosphate O-acyltransferase (n-C12:0) | 1-acyl-sn-glycerol 3-phosphate(2-) + Dodecanoyl-ACP (n-C12:0ACP) → acyl carrier protein + 1,2-didodecanoyl-sn-glycerol 3-phosphate | cytosol | 2.3.1.51 | RXYL_RS07325 | -
CDP-diacylglycerol synthetase (n-C12:0) | CTP + H+ + 1,2-didodecanoyl-sn-glycerol 3-phosphate → CDP-1,2-didodecanoylglycerol + Diphosphate | cytosol | 2.7.7.41 | RXYL_RS07145 | -
Phosphatidylglycerol synthase (n-C12:0) | CDP-1,2-didodecanoylglycerol + Glycerol 3-phosphate → CMP + H+ + Phosphatidylglycerophosphate (didodecanoyl, n-C12:0) | cytosol | 2.7.8.5 | RXYL_RS14890 or RXYL_RS07315 or RXYL_RS06190 | -
Phosphatidylserine syntase (n-C12:0) | CDP-1,2-didodecanoylglycerol + L-serine → CMP + H+ + phosphatidylserine (didodecanoyl, n-C12:0) | cytosol | 2.7.8.8 | RXYL_RS01460 | -
Phosphatidylserine decarboxylase (n-C12:0) | H+ + phosphatidylserine (didodecanoyl, n-C12:0) → CO2 + phosphatidylethanolamine (didodecanoyl, n-C12:0) | cytosol | 4.1.1.65 | RXYL_RS01455 | -
glycerol-3-phosphate acyltransferase (C14:0) | Glycerol 3-phosphate + Myristoyl-ACP (n-C14:0ACP) → 1-tetradecanoyl-sn-glycerol 3-phosphate + acyl carrier protein | cytosol | 2.3.1.15 | RXYL_RS10605 and RXYL_RS07015 | -
1-tetradecanoyl-sn-glycerol 3-phosphate O-acyltransferase (n-C14:0) | 1-tetradecanoyl-sn-glycerol 3-phosphate + Myristoyl-ACP (n-C14:0ACP) → acyl carrier protein + 1,2-ditetradecanoyl-sn-glycerol 3-phosphate | cytosol | 2.3.1.51 | RXYL_RS07325 | -
glycerol-3-phosphate acyltransferase (C14:1) | Glycerol 3-phosphate + cis-tetradec-7-enoyl-[acyl-carrier protein] (n-C14:1) → 1-tetradec-7-enoyl-sn-glycerol 3-phosphate + acyl carrier protein | cytosol | 2.3.1.15 | RXYL_RS10605 and RXYL_RS07015 | -
1-tetradec-7-enoyl-sn-glycerol 3-phosphate O-acyltransferase (n-C14:1) | 1-tetradec-7-enoyl-sn-glycerol 3-phosphate + cis-tetradec-7-enoyl-[acyl-carrier protein] (n-C14:1) → acyl carrier protein + 1,2-ditetradec-7-enoyl-sn-glycerol 3-phosphate | cytosol | 2.3.1.51 | RXYL_RS07325 | -
CDP-diacylglycerol synthetase (n-C14:1) | CTP + H+ + 1,2-ditetradec-7-enoyl-sn-glycerol 3-phosphate → CDP-1,2-ditetradec-7-enoylglycerol + Diphosphate | cytosol | 2.7.7.41 | RXYL_RS07145 | -
Phosphatidylglycerol synthase (n-C14:1) | CDP-1,2-ditetradec-7-enoylglycerol + Glycerol 3-phosphate → CMP + H+ + Phosphatidylglycerophosphate (ditetradec-7-enoyl, n-C14:1) | cytosol | 2.7.8.5 | RXYL_RS07315 or RXYL_RS06190 or RXYL_RS14890 | -
Phosphatidylserine syntase (n-C14:1) | CDP-1,2-ditetradec-7-enoylglycerol + L-serine → CMP + H+ + phosphatidylserine (ditetradec-7-enoyl, n-C14:1) | cytosol | 2.7.8.8 | RXYL_RS01460 | -
Phosphatidylserine decarboxylase (n-C14:1) | H+ + phosphatidylserine (ditetradec-7-enoyl, n-C14:1) → CO2 + phosphatidylethanolamine (ditetradec-7-enoyl, n-C14:1) | cytosol | 4.1.1.65 | RXYL_RS01455 | -
glycerol-3-phosphate acyltransferase (C16:0) | Glycerol 3-phosphate + Palmitoyl-ACP (n-C16:0ACP) → 1-hexadecanoyl-sn-glycerol 3-phosphate + acyl carrier protein | cytosol | 2.3.1.15 | RXYL_RS10605 and RXYL_RS07015 | -
palmitoyl-1-acylglycerol-3-phosphate O-acyltransferase | 1-hexadecanoyl-sn-glycerol 3-phosphate + Palmitoyl-CoA (n-C16:0CoA) → CoA + 1,2-dihexadecanoyl-sn-glycerol 3-phosphate | cytosol | 2.3.1.51 | RXYL_RS07325 | -
CDP-diacylglycerol synthetase (n-C16:0) | CTP + H+ + 1,2-dihexadecanoyl-sn-glycerol 3-phosphate → CDP-1,2-dihexadecanoylglycerol + Diphosphate | cytosol | 2.7.7.41 | RXYL_RS07145 | -
Phosphatidylglycerol synthase (n-C16:0) | CDP-1,2-dihexadecanoylglycerol + Glycerol 3-phosphate → CMP + H+ + Phosphatidylglycerophosphate (dihexadecanoyl, n-C16:0) | cytosol | 2.7.8.5 | RXYL_RS14890 or RXYL_RS07315 or RXYL_RS06190 | -
Phosphatidylserine syntase (n-C16:0) | CDP-1,2-dihexadecanoylglycerol + L-serine → CMP + H+ + phosphatidylserine (dihexadecanoyl, n-C16:0) | cytosol | 2.7.8.8 | RXYL_RS01460 | -
Phosphatidylserine decarboxylase (n-C16:0) | H+ + phosphatidylserine (dihexadecanoyl, n-C16:0) → CO2 + phosphatidylethanolamine (dihexadecanoyl, n-C16:0) | cytosol | 4.1.1.65 | RXYL_RS01455 | -
1-hexadecanoyl-sn-glycerol 3-phosphate O-acyltransferase (n-C16:0) | 1-hexadecanoyl-sn-glycerol 3-phosphate + Palmitoyl-ACP (n-C16:0ACP) → acyl carrier protein + 1,2-dihexadecanoyl-sn-glycerol 3-phosphate | cytosol | 2.3.1.51 | RXYL_RS07325 | -
glycerol-3-phosphate acyltransferase (C16:1) | Glycerol 3-phosphate + cis-hexadec-9-enoyl-[acyl-carrier protein] (n-C16:1) → 1-hexadec-9-enoyl-sn-glycerol 3-phosphate + acyl carrier protein | cytosol | 2.3.1.15 | RXYL_RS07015 and RXYL_RS10605 | -
1-hexadec-7-enoyl-sn-glycerol 3-phosphate O-acyltransferase (n-C16:1) | 1-hexadec-9-enoyl-sn-glycerol 3-phosphate + cis-hexadec-9-enoyl-[acyl-carrier protein] (n-C16:1) → acyl carrier protein + 1,2-dihexadec-9-enoyl-sn-glycerol 3-phosphate | cytosol | 2.3.1.51 | RXYL_RS07325 | -
CDP-diacylglycerol synthetase (n-C16:1) | CTP + H+ + 1,2-dihexadec-9-enoyl-sn-glycerol 3-phosphate → CDP-1,2-dihexadec-9-enoylglycerol + Diphosphate | cytosol | 2.7.7.41 | RXYL_RS07145 | -
Phosphatidylglycerol synthase (n-C16:1) | CDP-1,2-dihexadec-9-enoylglycerol + Glycerol 3-phosphate → CMP + H+ + Phosphatidylglycerophosphate (dihexadec-9-enoyl, n-C16:1) | cytosol | 2.7.8.5 | RXYL_RS14890 or RXYL_RS06190 or RXYL_RS07315 | -
Phosphatidylserine syntase (n-C16:1) | CDP-1,2-dihexadec-9-enoylglycerol + L-serine → CMP + H+ + phosphatidylserine (dihexadec-9-enoyl, n-C16:1) | cytosol | 2.7.8.8 | RXYL_RS01460 | -
Phosphatidylserine decarboxylase (n-C16:1) | H+ + phosphatidylserine (dihexadec-9-enoyl, n-C16:1) → CO2 + phosphatidylethanolamine (dihexadec-9enoyl, n-C16:1) | cytosol | 4.1.1.65 | RXYL_RS01455 | -
glycerol-3-phosphate acyltransferase (C18:0) | Glycerol 3-phosphate + Octadecanoyl-ACP (n-C18:0ACP) → 1-octadecanoyl-sn-glycerol 3-phosphate + acyl carrier protein | cytosol | 2.3.1.15 | RXYL_RS10605 and RXYL_RS07015 | -
1-octadecanoyl-sn-glycerol 3-phosphate O-acyltransferase (n-C18:0) | 1-octadecanoyl-sn-glycerol 3-phosphate + Octadecanoyl-ACP (n-C18:0ACP) → acyl carrier protein + 1,2-dioctadecanoyl-sn-glycerol 3-phosphate | cytosol | 2.3.1.51 | RXYL_RS07325 | -
glycerol-3-phosphate acyltransferase (C18:1) | Glycerol 3-phosphate + cis-octadec-11-enoyl-[acyl-carrier protein] (n-C18:1) → 1-octadec-11-enoyl-sn-glycerol 3-phosphate + acyl carrier protein | cytosol | 2.3.1.15 | RXYL_RS10605 and RXYL_RS07015 | -
1-octadec-7-enoyl-sn-glycerol 3-phosphate O-acyltransferase (n-C18:1) | 1-octadec-11-enoyl-sn-glycerol 3-phosphate + cis-octadec-11-enoyl-[acyl-carrier protein] (n-C18:1) → acyl carrier protein + 1,2-dioctadec-11-enoyl-sn-glycerol 3-phosphate | cytosol | 2.3.1.51 | RXYL_RS07325 | -
CDP-diacylglycerol synthetase (n-C18:1) | CTP + H+ + 1,2-dioctadec-11-enoyl-sn-glycerol 3-phosphate → CDP-1,2-dioctadec-11-enoylglycerol + Diphosphate | cytosol | 2.7.7.41 | RXYL_RS07145 | -
Phosphatidylglycerol synthase (n-C18:1) | CDP-1,2-dioctadec-11-enoylglycerol + Glycerol 3-phosphate → CMP + H+ + Phosphatidylglycerophosphate (dioctadec-11-enoyl, n-C18:1) | cytosol | 2.7.8.5 | RXYL_RS07315 or RXYL_RS06190 or RXYL_RS14890 | -
Phosphatidylserine syntase (n-C18:1) | CDP-1,2-dioctadec-11-enoylglycerol + L-serine → CMP + H+ + phosphatidylserine (dioctadec-11-enoyl, n-C18:1) | cytosol | 2.7.8.8 | RXYL_RS01460 | -
Phosphatidylserine decarboxylase (n-C18:1) | H+ + phosphatidylserine (dioctadec-11-enoyl, n-C18:1) → CO2 + phosphatidylethanolamine (dioctadec-11-enoyl, n-C18:1) | cytosol | 4.1.1.65 | RXYL_RS01455 | -
anteisopentadecanoyl-glycerol-3-phosphate O-acyltransferase | fa4coa,Anteiso-C15:0 CoA Anteisopentadecanoyl-CoA + Glycerol 3-phosphate + H+ → 1-anteisopentadecanoyl-sn-glycerol 3-phosphate (12-methyl-tetradecanoyl, anteiso-C15) + CoA | cytosol | 2.3.1.15 | RXYL_RS10605 and RXYL_RS07015 | -
anteisopentadecanoyl-1-acylglycerol-3-phosphate O-acyltransferase | 1-anteisopentadecanoyl-sn-glycerol 3-phosphate (12-methyl-tetradecanoyl, anteiso-C15) + fa4coa,Anteiso-C15:0 CoA Anteisopentadecanoyl-CoA → CoA + H+ + 1,2-dianteisopentadecanoyl-sn-glycerol 3-phosphate (12-methyl-tetradecanoyl, anteiso-C15) | cytosol | 2.3.1.51 | RXYL_RS07325 | -
anteisopentadecanoyl-phosphatidate cytidylyltransferase | CTP + H+ + 1,2-dianteisopentadecanoyl-sn-glycerol 3-phosphate (12-methyl-tetradecanoyl, anteiso-C15) → CDP-1,2-dianteisopentadecanoylglycerol (12-methyl-tetradecanoyl, anteiso-C15) + Diphosphate | cytosol | 2.7.7.41 | RXYL_RS07145 | -
anteisopentadecanoyl-CDPdiacylglycerolsn-glycerol-3-phosphate 3-phosphatidyltransferase | CDP-1,2-dianteisopentadecanoylglycerol (12-methyl-tetradecanoyl, anteiso-C15) + Glycerol 3-phosphate → CMP + H+ + Phosphatidylglycerophosphate (12-methyl-tetradecanoyl, anteiso-C15) | cytosol | 2.7.8.5 | RXYL_RS07315 or RXYL_RS06190 or RXYL_RS14890 | -
anteisopentadecanoyl-CDPdiacylglycerol-serine O-phosphatidyltransferase | CDP-1,2-dianteisopentadecanoylglycerol (12-methyl-tetradecanoyl, anteiso-C15) + L-serine → CMP + H+ + Phosphatidylserine (12-methyl-tetradecanoyl, anteiso-C15) | cytosol | 2.7.8.8 | RXYL_RS01460 | -
anteisopentadecanoyl-phosphatidylserine decarboxylase | H+ + Phosphatidylserine (12-methyl-tetradecanoyl, anteiso-C15) → CO2 + Phosphatidylethanolamine (12-methyl-tetradecanoyl, anteiso-C15) | cytosol | 4.1.1.65 | RXYL_RS01455 | -
anteisoheptadecanoyl-glycerol-3-phosphate O-acyltransferase | fa12coa,Anteiso-C17:0 CoA Anteisoheptadecanoyl-CoA + Glycerol 3-phosphate → 1-anteisoheptadecanoyl-sn-glycerol 3-phosphate (14-methyl-hexadecanoyl, anteiso-C17) + CoA | cytosol | 2.3.1.15 | RXYL_RS07015 and RXYL_RS10605 | -
anteisoheptadecanoyl-1-acylglycerol-3-phosphate O-acyltransferase | 1-anteisoheptadecanoyl-sn-glycerol 3-phosphate (14-methyl-hexadecanoyl, anteiso-C17) + fa12coa,Anteiso-C17:0 CoA Anteisoheptadecanoyl-CoA → CoA + 1,2-dianteisoheptadecanoyl-sn-glycerol 3-phosphate (14-methyl-hexadecanoyl, anteiso-C17) | cytosol | 2.3.1.51 | RXYL_RS07325 | -
anteisoheptadecanoyl-phosphatidate cytidylyltransferase | CTP + H+ + 1,2-dianteisoheptadecanoyl-sn-glycerol 3-phosphate (14-methyl-hexadecanoyl, anteiso-C17) → CDP-1,2-dianteisoheptadecanoylglycerol (14-methyl-hexadecanoyl, anteiso-C17) + Diphosphate | cytosol | 2.7.7.41 | RXYL_RS07145 | -
anteisoheptadecanoyl-CDPdiacylglycerolsn-glycerol-3-phosphate 3-phosphatidyltransferase | CDP-1,2-dianteisoheptadecanoylglycerol (14-methyl-hexadecanoyl, anteiso-C17) + Glycerol 3-phosphate → CMP + H+ + Phosphatidylglycerophosphate (14-methyl-hexadecanoyl, anteiso-C17) | cytosol | 2.7.8.5 | RXYL_RS14890 or RXYL_RS07315 or RXYL_RS06190 | -
anteisoheptadecanoyl-Phosphatidylglycerophosphate phosphohydrolase | H2O + Phosphatidylglycerophosphate (14-methyl-hexadecanoyl, anteiso-C17) → Phosphatidylglycerol (14-methyl-hexadecanoyl, anteiso-C17) + phosphate | cytosol | 3.1.3.27 | - | -
anteisoheptadecanoyl-CDPdiacylglycerol-serine O-phosphatidyltransferase | CDP-1,2-dianteisoheptadecanoylglycerol (14-methyl-hexadecanoyl, anteiso-C17) + L-serine → CMP + H+ + Phosphatidylserine (14-methyl-hexadecanoyl, anteiso-C17) | cytosol | 2.7.8.8 | RXYL_RS01460 | -
anteisoheptadecanoyl-phosphatidylserine decarboxylase | H+ + Phosphatidylserine (14-methyl-hexadecanoyl, anteiso-C17) → CO2 + Phosphatidylethanolamine (14-methyl-hexadecanoyl, anteiso-C17) | cytosol | 4.1.1.65 | RXYL_RS01455 | -
anteisoheptadecanoyl-phosphatidic acid phosphatase | H2O + 1,2-dianteisoheptadecanoyl-sn-glycerol 3-phosphate (14-methyl-hexadecanoyl, anteiso-C17) → 1,2-Dianteisoheptadecanoyl-sn-glycerol + phosphate | cytosol | 3.1.3.4 | - | -
anteisoheptadecanoyl-UDP-glucosyltransferase (monoglucosyl) | 1,2-Dianteisoheptadecanoyl-sn-glycerol + UDPglucose ⇌ H+ + Monoglucosyl-1,2 dianteisoheptadecanoylglycerol + UDP | cytosol | - | - | -
anteisoheptadecanoyl-UDP-glucosyltransferase (diglucosyl) | Monoglucosyl-1,2 dianteisoheptadecanoylglycerol + UDPglucose ⇌ Diglucosyl-1,2 dianteisoheptadecanoylglycerol + H+ + UDP | cytosol | - | - | -
anteisoheptadecanoyl-Diacylglycerol kinase | 1,2-Dianteisoheptadecanoyl-sn-glycerol + ATP → ADP + H+ + 1,2-dianteisoheptadecanoyl-sn-glycerol 3-phosphate (14-methyl-hexadecanoyl, anteiso-C17) | cytosol | 2.7.1.107 | RXYL_RS07680 | -
isotetradecanoyl-glycerol-3-phosphate O-acyltransferase | Glycerol 3-phosphate + H+ + fa1coa,Iso-C14:0 CoA Isotetradecanoyl-CoA → 1-isotetradecanoyl-sn-glycerol 3-phosphate (12-methyl-tridecanoyl, iso-C14) + CoA | cytosol | 2.3.1.15 | RXYL_RS10605 and RXYL_RS07015 | -
isotetradecanoyl-1-acylglycerol-3-phosphate O-acyltransferase | 1-isotetradecanoyl-sn-glycerol 3-phosphate (12-methyl-tridecanoyl, iso-C14) + fa1coa,Iso-C14:0 CoA Isotetradecanoyl-CoA → CoA + H+ + 1,2-diisotetradecanoyl-sn-glycerol 3-phosphate (12-methyl-tridecanoyl, iso-C14) | cytosol | 2.3.1.51 | RXYL_RS07325 | -
isotetradecanoyl-phosphatidate cytidylyltransferase | CTP + H+ + 1,2-diisotetradecanoyl-sn-glycerol 3-phosphate (12-methyl-tridecanoyl, iso-C14) → CDP-1,2-diisotetradecanoylglycerol (12-methyl-tridecanoyl, iso-C14) + Diphosphate | cytosol | 2.7.7.41 | RXYL_RS07145 | -
isotetradecanoyl-CDPdiacylglycerolsn-glycerol-3-phosphate 3-phosphatidyltransferase | CDP-1,2-diisotetradecanoylglycerol (12-methyl-tridecanoyl, iso-C14) + Glycerol 3-phosphate → CMP + H+ + Phosphatidylglycerophosphate (12-methyltridecanoyl, iso-C14) | cytosol | 2.7.8.5 | RXYL_RS06190 or RXYL_RS07315 or RXYL_RS14890 | -
isotetradecanoyl-CDPdiacylglycerol-serine O-phosphatidyltransferase | CDP-1,2-diisotetradecanoylglycerol (12-methyl-tridecanoyl, iso-C14) + L-serine → CMP + H+ + Phosphatidylserine (12-methyl-tridecanoyl, iso-C14) | cytosol | 2.7.8.8 | RXYL_RS01460 | -
isotetradecanoyl-phosphatidylserine decarboxylase | H+ + Phosphatidylserine (12-methyl-tridecanoyl, iso-C14) → CO2 + Phosphatidylethanolamine (12-methyl-tridecanoyl, iso-C14) | cytosol | 4.1.1.65 | RXYL_RS01455 | -
isopentadecanoyl-glycerol-3-phosphate O-acyltransferase | Glycerol 3-phosphate + H+ + fa3coa,Iso-C15:0 CoA Isopentadecanoyl-CoA → 1-isopentadecanoyl-sn-glycerol 3-phosphate (13-methyl-tetradecanoyl, iso-C15) + CoA | cytosol | 2.3.1.15 | RXYL_RS10605 and RXYL_RS07015 | -
isopentadecanoyl-1-acylglycerol-3-phosphate O-acyltransferase | 1-isopentadecanoyl-sn-glycerol 3-phosphate (13-methyl-tetradecanoyl, iso-C15) + fa3coa,Iso-C15:0 CoA Isopentadecanoyl-CoA → CoA + H+ + 1,2-diisopentadecanoyl-sn-glycerol 3-phosphate (13-methyl-tetradecanoyl, iso-C15) | cytosol | 2.3.1.51 | RXYL_RS07325 | -
isopentadecanoyl-phosphatidate cytidylyltransferase | CTP + H+ + 1,2-diisopentadecanoyl-sn-glycerol 3-phosphate (13-methyl-tetradecanoyl, iso-C15) → CDP-1,2-diisopentadecanoylglycerol (13-methyl-tetradecanoyl, iso-C15) + Diphosphate | cytosol | 2.7.7.41 | RXYL_RS07145 | -
isopentadecanoyl-CDPdiacylglycerolsn-glycerol-3-phosphate 3-phosphatidyltransferase | CDP-1,2-diisopentadecanoylglycerol (13-methyl-tetradecanoyl, iso-C15) + Glycerol 3-phosphate → CMP + H+ + Phosphatidylglycerophosphate (13-methyltetradecanoyl, iso-C15) | cytosol | 2.7.8.5 | RXYL_RS07315 or RXYL_RS06190 or RXYL_RS14890 | -
isopentadecanoyl-CDPdiacylglycerol-serine O-phosphatidyltransferase | CDP-1,2-diisopentadecanoylglycerol (13-methyl-tetradecanoyl, iso-C15) + L-serine → CMP + H+ + Phosphatidylserine (13-methyl-tetradecanoyl, iso-C15) | cytosol | 2.7.8.8 | RXYL_RS01460 | -
isopentadecanoyl-phosphatidylserine decarboxylase | H+ + Phosphatidylserine (13-methyl-tetradecanoyl, iso-C15) → CO2 + Phosphatidylethanolamine (13-methyl-tetradecanoyl, iso-C15) | cytosol | 4.1.1.65 | RXYL_RS01455 | -
isohexadecanoyl-glycerol-3-phosphate O-acyltransferase | Glycerol 3-phosphate + H+ + fa6coa,Iso-C16:0 CoA Isohexadecanoyl-CoA → 1-isohexadecanoyl-sn-glycerol 3-phosphate (14-methyl-pentadecanoyl, iso-C16) + CoA | cytosol | 2.3.1.15 | RXYL_RS10605 and RXYL_RS07015 | -
isohexadecanoyl-1-acylglycerol-3-phosphate O-acyltransferase | 1-isohexadecanoyl-sn-glycerol 3-phosphate (14-methyl-pentadecanoyl, iso-C16) + fa6coa,Iso-C16:0 CoA Isohexadecanoyl-CoA → CoA + H+ + 1,2-diisohexadecanoyl-sn-glycerol 3-phosphate (14-methyl-pentadecanoyl, iso-C16) | cytosol | 2.3.1.51 | RXYL_RS07325 | -
isohexadecanoyl-phosphatidate cytidylyltransferase | CTP + H+ + 1,2-diisohexadecanoyl-sn-glycerol 3-phosphate (14-methyl-pentadecanoyl, iso-C16) → CDP-1,2-diisohexadecanoylglycerol (14-methyl-pentadecanoyl, iso-C16) + Diphosphate | cytosol | 2.7.7.41 | RXYL_RS07145 | -
isohexadecanoyl-CDPdiacylglycerolsn-glycerol-3-phosphate 3-phosphatidyltransferase | CDP-1,2-diisohexadecanoylglycerol (14-methyl-pentadecanoyl, iso-C16) + Glycerol 3-phosphate → CMP + H+ + Phosphatidylglycerophosphate (14-methylpentadecanoyl, iso-C16) | cytosol | 2.7.8.5 | RXYL_RS07315 or RXYL_RS06190 or RXYL_RS14890 | -
isohexadecanoyl-CDPdiacylglycerol-serine O-phosphatidyltransferase | CDP-1,2-diisohexadecanoylglycerol (14-methyl-pentadecanoyl, iso-C16) + L-serine → CMP + H+ + Phosphatidylserine (14-methyl-pentadecanoyl, iso-C16) | cytosol | 2.7.8.8 | RXYL_RS01460 | -
isohexadecanoyl-phosphatidylserine decarboxylase | H+ + Phosphatidylserine (14-methyl-pentadecanoyl, iso-C16) → CO2 + Phosphatidylethanolamine (14-methyl-pentadecanoyl, iso-C16) | cytosol | 4.1.1.65 | RXYL_RS01455 | -
isoheptadecanoyl-glycerol-3-phosphate O-acyltransferase | Glycerol 3-phosphate + fa11coa, Iso-C17:0 CoA Isoheptadecanoyl-CoA → 1-isoheptadecanoyl-sn-glycerol 3-phosphate (15-methyl-hexadecanoyl, iso-C17) + CoA | cytosol | 2.3.1.15 | RXYL_RS07015 and RXYL_RS10605 | -
isoheptadecanoyl-1-acylglycerol-3-phosphate O-acyltransferase | 1-isoheptadecanoyl-sn-glycerol 3-phosphate (15-methyl-hexadecanoyl, iso-C17) + fa11coa, Iso-C17:0 CoA Isoheptadecanoyl-CoA → CoA + 1,2-diisoheptadecanoyl-sn-glycerol 3-phosphate (15-methyl-hexadecanoyl, iso-C17) | cytosol | 2.3.1.51 | RXYL_RS07325 | -
isoheptadecanoyl-phosphatidate cytidylyltransferase | CTP + H+ + 1,2-diisoheptadecanoyl-sn-glycerol 3-phosphate (15-methyl-hexadecanoyl, iso-C17) → CDP-1,2-diisoheptadecanoylglycerol (15-methyl-hexadecanoyl, iso-C17) + Diphosphate | cytosol | 2.7.7.41 | RXYL_RS07145 | -
isoheptadecanoyl-CDPdiacylglycerolsn-glycerol-3-phosphate 3-phosphatidyltransferase | CDP-1,2-diisoheptadecanoylglycerol (15-methyl-hexadecanoyl, iso-C17) + Glycerol 3-phosphate → CMP + H+ + Phosphatidylglycerophosphate (15-methyl-hexadecanoyl, iso-C17) | cytosol | 2.7.8.5 | RXYL_RS14890 or RXYL_RS07315 or RXYL_RS06190 | -
isoheptadecanoyl-Phosphatidylglycerophosphate phosphohydrolase | H2O + Phosphatidylglycerophosphate (15-methyl-hexadecanoyl, iso-C17) → Phosphatidylglycerol (15-methyl-hexadecanoyl, iso-C17) + phosphate | cytosol | 3.1.3.27 | - | -
isoheptadecanoyl-CDPdiacylglycerol-serine O-phosphatidyltransferase | CDP-1,2-diisoheptadecanoylglycerol (15-methyl-hexadecanoyl, iso-C17) + L-serine → CMP + H+ + Phosphatidylserine (15-methyl-hexadecanoyl, iso-C17) | cytosol | 2.7.8.8 | RXYL_RS01460 | -
isoheptadecanoyl-phosphatidylserine decarboxylase | H+ + Phosphatidylserine (15-methyl-hexadecanoyl, iso-C17) → CO2 + Phosphatidylethanolamine (15-methyl-hexadecanoyl, iso-C17) | cytosol | 4.1.1.65 | RXYL_RS01455 | -
isoheptadecanoyl-phosphatidic acid phosphatase | H2O + 1,2-diisoheptadecanoyl-sn-glycerol 3-phosphate (15-methyl-hexadecanoyl, iso-C17) → 1,2-Diisoheptadecanoyl-sn-glycerol + phosphate | cytosol | 3.1.3.4 | - | -
isoheptadecanoyl-Diacylglycerol kinase | 1,2-Diisoheptadecanoyl-sn-glycerol + ATP → ADP + H+ + 1,2-diisoheptadecanoyl-sn-glycerol 3-phosphate (15-methyl-hexadecanoyl, iso-C17) | cytosol | 2.7.1.107 | RXYL_RS07680 | -
glycerol-3-phosphate cytidylyltransferase | CTP + Glycerol 3-phosphate + H+ → CDPglycerol + Diphosphate | cytosol | 2.7.7.39 | - | -
Phosphatidylserine syntase (n-C18:0) | CDP-1,2-dioctadecanoylglycerol + L-serine → CMP + H+ + phosphatidylserine (dioctadecanoyl, n-C18:0) | cytosol | 2.7.8.8 | RXYL_RS01460 | -
Phosphatidylserine decarboxylase (n-C18:0) | H+ + phosphatidylserine (dioctadecanoyl, n-C18:0) → CO2 + phosphatidylethanolamine (dioctadecanoyl, n-C18:0) | cytosol | 4.1.1.65 | RXYL_RS01455 | -
Alkaline Phosphatase | Dihydroxyacetone phosphate + H2O → glycerone + phosphate | cytosol | 3.1.3.1 | RXYL_RS02255 | -
diacylglycerol kinase (n-C12:0) | 1,2-Diacyl-sn-glycerol (didodecanoyl, n-C12:0) + ATP → ADP + H+ + 1,2-didodecanoyl-sn-glycerol 3-phosphate | cytosol | 2.7.1.107 | RXYL_RS07680 | -
diacylglycerol kinase (n-C14:0) | 1,2-Diacyl-sn-glycerol (ditetradecanoyl, n-C14:0) + ATP → ADP + H+ + 1,2-ditetradecanoyl-sn-glycerol 3-phosphate | cytosol | 2.7.1.107 | RXYL_RS07680 | -
diacylglycerol kinase (n-C14:1) | 1,2-Diacyl-sn-glycerol (ditetradec-7-enoyl, n-C14:1) + ATP → ADP + H+ + 1,2-ditetradec-7-enoyl-sn-glycerol 3-phosphate | cytosol | 2.7.1.107 | RXYL_RS07680 | -
diacylglycerol kinase (n-C16:0) | 1,2-Diacyl-sn-glycerol (dihexadecanoyl, n-C16:0) + ATP → ADP + H+ + 1,2-dihexadecanoyl-sn-glycerol 3-phosphate | cytosol | 2.7.1.107 | RXYL_RS07680 | -
diacylglycerol kinase (n-C16:1) | 1,2-Diacyl-sn-glycerol (dihexadec-9-enoyl, n-C16:1) + ATP → ADP + H+ + 1,2-dihexadec-9-enoyl-sn-glycerol 3-phosphate | cytosol | 2.7.1.107 | RXYL_RS07680 | -
diacylglycerol kinase (n-C18:0) | 1,2-Diacyl-sn-glycerol (dioctadecanoyl, n-C18:0) + ATP → ADP + H+ + 1,2-dioctadecanoyl-sn-glycerol 3-phosphate | cytosol | 2.7.1.107 | RXYL_RS07680 | -
diacylglycerol kinase (n-C18:1) | 1,2-Diacyl-sn-glycerol (dioctadec-11-enoyl, n-C18:1) + ATP → ADP + H+ + 1,2-dioctadec-11-enoyl-sn-glycerol 3-phosphate | cytosol | 2.7.1.107 | RXYL_RS07680 | -
Glycerophosphodiester Phosphodiesterase (Glycerophosphocholine) | sn-Glycero-3-phosphocholine + H2O → Choline + Glycerol 3-phosphate + H+ | cytosol | 3.1.4.2, 3.1.4.46 | RXYL_RS10035 or RXYL_RS10380 or RXYL_RS01545 | -
Glycerophosphodiester phosphodiesterase (Glycerophosphoethanolamine) | sn-Glycero-3-phosphoethanolamine + H2O → Ethanolamine + Glycerol 3-phosphate + H+ | cytosol | 3.1.4.46 | RXYL_RS10035 or RXYL_RS10380 or RXYL_RS01545 | -
Glycerophosphodiester phosphodiesterase (Glycerophosphoglycerol) | Glycerophosphoglycerol + H2O → Glycerol 3-phosphate + Glycerol + H+ | cytosol | 3.1.4.46 | RXYL_RS10035 or RXYL_RS01545 or RXYL_RS10380 | -
anteisopentadecanoyl-Diacylglycerol kinase | 1,2-Dianteisopentadecanoyl-sn-glycerol + ATP → ADP + H+ + 1,2-dianteisopentadecanoyl-sn-glycerol 3-phosphate (12-methyl-tetradecanoyl, anteiso-C15) | cytosol | 2.7.1.107 | RXYL_RS07680 | -
isohexadecanoyl-Diacylglycerol kinase | 1,2-Diisohexadecanoyl-sn-glycerol + ATP → ADP + H+ + 1,2-diisohexadecanoyl-sn-glycerol 3-phosphate (14-methyl-pentadecanoyl, iso-C16) | cytosol | 2.7.1.107 | RXYL_RS07680 | -
isopentadecanoyl-Diacylglycerol kinase | 1,2-Diisopentadecanoyl-sn-glycerol + ATP → ADP + H+ + 1,2-diisopentadecanoyl-sn-glycerol 3-phosphate (13-methyl-tetradecanoyl, iso-C15) | cytosol | 2.7.1.107 | RXYL_RS07680 | -
isotetradecanoyl-Diacylglycerol kinase | 1,2-Diisotetradecanoyl-sn-glycerol + ATP → ADP + H+ + 1,2-diisotetradecanoyl-sn-glycerol 3-phosphate (12-methyl-tridecanoyl, iso-C14) | cytosol | 2.7.1.107 | RXYL_RS07680 | -

Genes: RXYL_RS07025, RXYL_RS15255, RXYL_RS07325, RXYL_RS02255, RXYL_RS07680, RXYL_RS07145, RXYL_RS10605, RXYL_RS07015, RXYL_RS05410, RXYL_RS10035, RXYL_RS10380, RXYL_RS01545, RXYL_RS14890, RXYL_RS07315, RXYL_RS06190, RXYL_RS01455, RXYL_RS01460